Clusters of the STRING functional association network
Organism: unicellular cyanobacterium

Putative restriction endonuclease, and Domain of unknown function (DUF4351): GCA_002110465_00024; GCA_002110465_00250; GCA_002110465_00451; GCA_002110465_00509; GCA_002110465_00611; GCA_002110465_01156; GCA_002110465_01157; GCA_002110465_01278; GCA_002110465_01279; GCA_002110465_01280; GCA_002110465_01307; GCA_002110465_01315; GCA_002110465_01484; GCA_002110465_01563; GCA_002110465_01590; GCA_002110465_01614; GCA_002110465_01986; GCA_002110465_02135; GCA_002110465_02340; GCA_002110465_02382; GCA_002110465_02543; GCA_002110465_02544; GCA_002110465_02568; GCA_002110465_02666; GCA_002110465_02901; GCA_002110465_03030; GCA_002110465_03150; GCA_002110465_03159; GCA_002110465_03282; GCA_002110465_03283; GCA_002110465_03284; GCA_002110465_03285; GCA_002110465_03484; GCA_002110465_03564; GCA_002110465_03582; GCA_002110465_03665; GCA_002110465_03698; GCA_002110465_03949; GCA_002110465_04010; GCA_002110465_04052; GCA_002110465_04067; GCA_002110465_04129; GCA_002110465_04130; GCA_002110465_04139; GCA_002110465_04165; GCA_002110465_04427; GCA_002110465_04469; GCA_002110465_04512; GCA_002110465_04669
Putative restriction endonuclease, and Domain of unknown function (DUF4351): GCA_002110465_00024; GCA_002110465_00250; GCA_002110465_00451; GCA_002110465_00509; GCA_002110465_00611; GCA_002110465_01156; GCA_002110465_01157; GCA_002110465_01278; GCA_002110465_01279; GCA_002110465_01280; GCA_002110465_01307; GCA_002110465_01315; GCA_002110465_01484; GCA_002110465_01563; GCA_002110465_01590; GCA_002110465_01614; GCA_002110465_01986; GCA_002110465_02135; GCA_002110465_02340; GCA_002110465_02543; GCA_002110465_02544; GCA_002110465_02568; GCA_002110465_02666; GCA_002110465_02901; GCA_002110465_03030; GCA_002110465_03150; GCA_002110465_03159; GCA_002110465_03484; GCA_002110465_03564; GCA_002110465_03582; GCA_002110465_03665; GCA_002110465_03698; GCA_002110465_03949; GCA_002110465_04010; GCA_002110465_04052; GCA_002110465_04067; GCA_002110465_04129; GCA_002110465_04130; GCA_002110465_04139; GCA_002110465_04165; GCA_002110465_04427; GCA_002110465_04469; GCA_002110465_04512; GCA_002110465_04669
Putative restriction endonuclease, and Domain of unknown function (DUF4351): GCA_002110465_00024; GCA_002110465_00250; GCA_002110465_00451; GCA_002110465_01156; GCA_002110465_01157; GCA_002110465_01307; GCA_002110465_01315; GCA_002110465_01484; GCA_002110465_01563; GCA_002110465_01614; GCA_002110465_02135; GCA_002110465_02340; GCA_002110465_02543; GCA_002110465_02544; GCA_002110465_02568; GCA_002110465_02901; GCA_002110465_03698; GCA_002110465_04010; GCA_002110465_04067; GCA_002110465_04129; GCA_002110465_04130; GCA_002110465_04139; GCA_002110465_04165; GCA_002110465_04427; GCA_002110465_04469; GCA_002110465_04669
Putative restriction endonuclease, and Domain of unknown function (DUF4351): GCA_002110465_01156; GCA_002110465_01157; GCA_002110465_01315; GCA_002110465_01484; GCA_002110465_01614; GCA_002110465_02135; GCA_002110465_02340; GCA_002110465_02543; GCA_002110465_02544; GCA_002110465_02568; GCA_002110465_03698; GCA_002110465_04067; GCA_002110465_04139; GCA_002110465_04165; GCA_002110465_04427; GCA_002110465_04469
Domain of unknown function (DUF4351), and Putative restriction endonuclease: GCA_002110465_01156; GCA_002110465_01157; GCA_002110465_01315; GCA_002110465_01484; GCA_002110465_01614; GCA_002110465_02340; GCA_002110465_02568; GCA_002110465_03698; GCA_002110465_04067; GCA_002110465_04165; GCA_002110465_04427
Domain of unknown function (DUF4351), and Putative restriction endonuclease: GCA_002110465_01156; GCA_002110465_01157; GCA_002110465_02568; GCA_002110465_04067; GCA_002110465_04427
Mixed, incl. Peptidase family M41, and Prohibitin homologues: GCA_002110465_00039; GCA_002110465_01631; GCA_002110465_01671; GCA_002110465_01757; GCA_002110465_01861; GCA_002110465_01964; GCA_002110465_02912; GCA_002110465_04046; GCA_002110465_04541; GCA_002110465_04690
Putative restriction endonuclease: GCA_002110465_02135; GCA_002110465_02543; GCA_002110465_02544; GCA_002110465_04139; GCA_002110465_04469
Putative restriction endonuclease: GCA_002110465_00024; GCA_002110465_00250; GCA_002110465_00451; GCA_002110465_01307; GCA_002110465_01563; GCA_002110465_02901; GCA_002110465_04010; GCA_002110465_04129; GCA_002110465_04130; GCA_002110465_04669
Putative restriction endonuclease: GCA_002110465_00250; GCA_002110465_00451; GCA_002110465_01307; GCA_002110465_02901; GCA_002110465_04010
Prohibitin homologues, and Peptidase family M41: GCA_002110465_00039; GCA_002110465_01631; GCA_002110465_01964; GCA_002110465_02912; GCA_002110465_04690
Putative restriction endonuclease: GCA_002110465_00024; GCA_002110465_01563; GCA_002110465_04129; GCA_002110465_04130; GCA_002110465_04669
Putative restriction endonuclease: GCA_002110465_00611; GCA_002110465_01278; GCA_002110465_01279; GCA_002110465_01280; GCA_002110465_01590; GCA_002110465_01986; GCA_002110465_02666; GCA_002110465_03030; GCA_002110465_03150; GCA_002110465_03159; GCA_002110465_03484; GCA_002110465_03564; GCA_002110465_03582; GCA_002110465_04052; GCA_002110465_04512
Putative restriction endonuclease: GCA_002110465_00611; GCA_002110465_01590; GCA_002110465_01986; GCA_002110465_02666; GCA_002110465_03030; GCA_002110465_03150; GCA_002110465_03484; GCA_002110465_03564; GCA_002110465_03582; GCA_002110465_04512
Putative restriction endonuclease: GCA_002110465_00611; GCA_002110465_01590; GCA_002110465_01986; GCA_002110465_03030; GCA_002110465_03582
Putative restriction endonuclease: GCA_002110465_02666; GCA_002110465_03150; GCA_002110465_03484; GCA_002110465_03564; GCA_002110465_04512
Protein of unknown function (DUF433), and Putative restriction endonuclease: GCA_002110465_01278; GCA_002110465_01279; GCA_002110465_01280; GCA_002110465_03159; GCA_002110465_04052
Protein of unknown function (DUF2281), and Putative restriction endonuclease: GCA_002110465_02382; GCA_002110465_03282; GCA_002110465_03283; GCA_002110465_03284; GCA_002110465_03285
Mixed, incl. Domain of unknown function (DUF4168), and GUN4-like: GCA_002110465_01708; GCA_002110465_03679; GCA_002110465_03682; GCA_002110465_03684; GCA_002110465_03878
Mixed, incl. Toxin activity, and Domain of unknown function (DUF3368): GCA_002110465_00853; GCA_002110465_00854; GCA_002110465_00855; GCA_002110465_02233; GCA_002110465_02234; GCA_002110465_02235
Mostly uncharacterized, incl. Uncharacterized conserved protein (DUF2267), and PAP_fibrillin: GCA_002110465_00009; GCA_002110465_00020; GCA_002110465_00173; GCA_002110465_00256; GCA_002110465_00257; GCA_002110465_00480; GCA_002110465_00655; GCA_002110465_00909; GCA_002110465_01174; GCA_002110465_01184; GCA_002110465_01487; GCA_002110465_01488; GCA_002110465_01538; GCA_002110465_01540; GCA_002110465_01562; GCA_002110465_01570; GCA_002110465_02028; GCA_002110465_02460; GCA_002110465_02906; GCA_002110465_03069; GCA_002110465_03070; GCA_002110465_03171; GCA_002110465_03634; GCA_002110465_03635; GCA_002110465_03942; GCA_002110465_03943; GCA_002110465_04354; GCA_002110465_04423; GCA_002110465_04456; GCA_002110465_04524; GCA_002110465_04704
Mostly uncharacterized, incl. Uncharacterized conserved protein (DUF2267), and PAP_fibrillin: GCA_002110465_00009; GCA_002110465_00020; GCA_002110465_00173; GCA_002110465_00256; GCA_002110465_00257; GCA_002110465_00655; GCA_002110465_00909; GCA_002110465_01174; GCA_002110465_01184; GCA_002110465_01562; GCA_002110465_02028; GCA_002110465_02906; GCA_002110465_03069; GCA_002110465_03070; GCA_002110465_03171; GCA_002110465_03634; GCA_002110465_03635; GCA_002110465_03942; GCA_002110465_03943; GCA_002110465_04354; GCA_002110465_04423; GCA_002110465_04456; GCA_002110465_04704
Mostly uncharacterized, incl. Predicted membrane protein (DUF2079), and Phosphate-starvation-inducible E family: GCA_002110465_00173; GCA_002110465_00909; GCA_002110465_01174; GCA_002110465_01562; GCA_002110465_02028; GCA_002110465_03069; GCA_002110465_03070; GCA_002110465_03171; GCA_002110465_03942; GCA_002110465_03943; GCA_002110465_04354; GCA_002110465_04456
Mixed, incl. Phosphate-starvation-inducible E family, and Uncharacterized conserved protein (DUF2267): GCA_002110465_00173; GCA_002110465_03069; GCA_002110465_03070; GCA_002110465_03942; GCA_002110465_03943; GCA_002110465_04354; GCA_002110465_04456
Mixed, incl. Predicted membrane protein (DUF2079), and Lipopolysaccharide biosynthesis: GCA_002110465_00909; GCA_002110465_01174; GCA_002110465_01562; GCA_002110465_02028; GCA_002110465_03171
Mostly uncharacterized, incl. PAP_fibrillin, and Uncharacterized conserved protein (DUF2267): GCA_002110465_00009; GCA_002110465_00020; GCA_002110465_00256; GCA_002110465_00257; GCA_002110465_00655; GCA_002110465_01184; GCA_002110465_02906; GCA_002110465_03634; GCA_002110465_03635; GCA_002110465_04423; GCA_002110465_04704
Mixed, incl. PAP_fibrillin, and Oxidoreductase activity, acting on single donors with incorporation of molecular oxygen, incorporation of one atom of oxygen (internal monooxygenases or internal mixed function oxidases): GCA_002110465_00009; GCA_002110465_00020; GCA_002110465_01184; GCA_002110465_03634; GCA_002110465_03635; GCA_002110465_04704
Mixed, incl. Uncharacterized conserved protein (DUF2267), and EF-hand, calcium binding motif: GCA_002110465_00256; GCA_002110465_00257; GCA_002110465_00655; GCA_002110465_02906; GCA_002110465_04423
Mixed, incl. Molybdenum ion binding, and Alpha/beta hydrolase family: GCA_002110465_01487; GCA_002110465_01488; GCA_002110465_01538; GCA_002110465_01540; GCA_002110465_01570; GCA_002110465_02460
Mostly uncharacterized, incl. Transposase activity, and PmbA/TldA metallopeptidase domain 1: GCA_002110465_00365; GCA_002110465_01010; GCA_002110465_01080; GCA_002110465_01224; GCA_002110465_01225; GCA_002110465_01259; GCA_002110465_01260; GCA_002110465_01261; GCA_002110465_01262; GCA_002110465_01406; GCA_002110465_01539; GCA_002110465_01810; GCA_002110465_01811; GCA_002110465_02090; GCA_002110465_02091; GCA_002110465_02092; GCA_002110465_02094; GCA_002110465_02095; GCA_002110465_02097; GCA_002110465_02098; GCA_002110465_02099; GCA_002110465_02100; GCA_002110465_02101; GCA_002110465_02102; GCA_002110465_02580; GCA_002110465_02594; GCA_002110465_03711; GCA_002110465_03832; GCA_002110465_03834; GCA_002110465_03835; GCA_002110465_03838; GCA_002110465_03839; GCA_002110465_03840; GCA_002110465_03850; GCA_002110465_04073; GCA_002110465_04083; GCA_002110465_04323; GCA_002110465_04442; GCA_002110465_04443
Mostly uncharacterized, incl. PmbA/TldA metallopeptidase domain 1, and Domain of unknown function (DUF4351): GCA_002110465_00365; GCA_002110465_01010; GCA_002110465_01080; GCA_002110465_01224; GCA_002110465_01225; GCA_002110465_01259; GCA_002110465_01260; GCA_002110465_01261; GCA_002110465_01262; GCA_002110465_01406; GCA_002110465_01539; GCA_002110465_01810; GCA_002110465_01811; GCA_002110465_02090; GCA_002110465_02091; GCA_002110465_02092; GCA_002110465_02094; GCA_002110465_02095; GCA_002110465_02097; GCA_002110465_02098; GCA_002110465_02099; GCA_002110465_02100; GCA_002110465_02101; GCA_002110465_02102; GCA_002110465_02580; GCA_002110465_02594; GCA_002110465_03711; GCA_002110465_03840; GCA_002110465_03850; GCA_002110465_04073; GCA_002110465_04083; GCA_002110465_04323; GCA_002110465_04442; GCA_002110465_04443
Mostly uncharacterized, incl. Transposase activity, and META domain: GCA_002110465_00365; GCA_002110465_01010; GCA_002110465_01080; GCA_002110465_01224; GCA_002110465_01225; GCA_002110465_01259; GCA_002110465_01260; GCA_002110465_01261; GCA_002110465_01262; GCA_002110465_01406; GCA_002110465_01539; GCA_002110465_01810; GCA_002110465_01811; GCA_002110465_02580; GCA_002110465_02594; GCA_002110465_03711; GCA_002110465_03840; GCA_002110465_03850; GCA_002110465_04073; GCA_002110465_04083; GCA_002110465_04323; GCA_002110465_04442; GCA_002110465_04443
Mostly uncharacterized, incl. META domain, and Protein of unknown function (DUF3611): GCA_002110465_00365; GCA_002110465_01224; GCA_002110465_01225; GCA_002110465_01259; GCA_002110465_01260; GCA_002110465_01261; GCA_002110465_01262; GCA_002110465_02580; GCA_002110465_02594; GCA_002110465_03711; GCA_002110465_03850; GCA_002110465_04083; GCA_002110465_04323
Mixed, incl. Intramolecular oxidoreductase activity, transposing C=C bonds, and Tetratricopeptide repeat: GCA_002110465_01262; GCA_002110465_02580; GCA_002110465_02594; GCA_002110465_03711; GCA_002110465_03850; GCA_002110465_04083; GCA_002110465_04323
Mixed, incl. Ribosome biogenesis, and SpoU rRNA Methylase family: GCA_002110465_00037; GCA_002110465_00086; GCA_002110465_00777; GCA_002110465_00879; GCA_002110465_00985; GCA_002110465_00992; GCA_002110465_01216; GCA_002110465_02431; GCA_002110465_02464; GCA_002110465_03012; GCA_002110465_03142; GCA_002110465_03461; GCA_002110465_03475; GCA_002110465_03558; GCA_002110465_03573; GCA_002110465_03577; GCA_002110465_03703; GCA_002110465_03735; GCA_002110465_03822; GCA_002110465_03987; GCA_002110465_04190; GCA_002110465_04268; GCA_002110465_04311; GCA_002110465_04325; GCA_002110465_04465; GCA_002110465_04501
RNA modification, and Negative regulation of protein metabolic process: GCA_002110465_00086; GCA_002110465_00879; GCA_002110465_00985; GCA_002110465_00992; GCA_002110465_02464; GCA_002110465_03142; GCA_002110465_03461; GCA_002110465_03475; GCA_002110465_03558; GCA_002110465_03573; GCA_002110465_03577; GCA_002110465_03703; GCA_002110465_03735; GCA_002110465_03987; GCA_002110465_04311; GCA_002110465_04325; GCA_002110465_04465; GCA_002110465_04501
